Organism: Nocardioides thalensis. Proteins placed by automatic annotation (unreviewed entries).

Sub-pathway: 4-amino-2-methyl-5-diphosphomethylpyrimidine from 5-amino-1-(5-phospho-D-ribosyl)imidazole
Step 2 of 3: hydroxymethylpyrimidine kinase (EC 2.7.1.49); phosphooxymethylpyrimidine kinase (EC 2.7.4.7). Genes: HNR19_003411 (A0A853C916)
  4-amino-5-hydroxymethyl-2-methylpyrimidine + ATP = 4-amino-2-methyl-5-(phosphooxymethyl)pyrimidine + ADP + H(+) [RHEA:23096]
  4-amino-2-methyl-5-(phosphooxymethyl)pyrimidine + ATP = 4-amino-2-methyl-5-(diphosphooxymethyl)pyrimidine + ADP [RHEA:19893]

Sub-pathway: thiamine phosphate from 4-amino-2-methyl-5-diphosphomethylpyrimidine and 4-methyl-5-(2-phosphoethyl)-thiazole
Step 1 of 1: thiamine phosphate synthase (EC 2.5.1.3). Genes: thiE (HNR19_003416, A0A853C8D2)
  2-(2-carboxy-4-methylthiazol-5-yl)ethyl phosphate + 4-amino-2-methyl-5-(diphosphooxymethyl)pyrimidine + 2 H(+) = thiamine phosphate + CO2 + diphosphate [RHEA:47848]
  4-methyl-5-(2-phosphooxyethyl)-thiazole + 4-amino-2-methyl-5-(diphosphooxymethyl)pyrimidine + H(+) = thiamine phosphate + diphosphate [RHEA:22328]
  2-[(2R,5Z)-2-carboxy-4-methylthiazol-5(2H)-ylidene]ethyl phosphate + 4-amino-2-methyl-5-(diphosphooxymethyl)pyrimidine + 2 H(+) = thiamine phosphate + CO2 + diphosphate [RHEA:47844]

Sub-pathway: thiamine diphosphate from thiamine phosphate
Step 1 of 1: thiamine-phosphate kinase (EC 2.7.4.16). Genes: thiL (HNR19_001434, A0A853C147)
  thiamine phosphate + ATP = thiamine diphosphate + ADP [RHEA:15913]

Not placed at a step:
Member: phosphomethylpyrimidine synthase (EC 4.1.99.17). Genes: thiC (HNR19_003410, A0A853C7S3)
  5-amino-1-(5-phospho-beta-D-ribosyl)imidazole + S-adenosyl-L-methionine = 4-amino-2-methyl-5-(phosphooxymethyl)pyrimidine + CO + 5'-deoxyadenosine + formate + L-methionine + 3 H(+) [RHEA:24840]
Member: thiazole synthase (EC 2.8.1.10). Genes: thiG (HNR19_003413, A0A853C4N9)
  [ThiS sulfur-carrier protein]-C-terminal-Gly-aminoethanethioate + 2-iminoacetate + 1-deoxy-D-xylulose 5-phosphate = [ThiS sulfur-carrier protein]-C-terminal Gly-Gly + 2-[(2R,5Z)-2-carboxy-4-methylthiazol-5(2H)-ylidene]ethyl phosphate + 2 H2O + H(+) [RHEA:26297]

Pathway: thiamine diphosphate biosynthesis (cofactor biosynthesis) in Nocardioides thalensis.
